Gluconeogenesis in Plesiomonas shigelloides 302-73

Class: Carbohydrate biosynthesis. Proteins placed by automatic annotation (unreviewed entries).

Member: pyruvate, water dikinase (EC 2.7.9.2). Genes: PLESHI_10905 (R8APX9)
  pyruvate + ATP + H2O = phosphoenolpyruvate + AMP + phosphate + 2 H(+) [RHEA:11364]
Member: glucose-6-phosphate isomerase (EC 5.3.1.9). Genes: pgi (PLESHI_15819, R8AM95)
  alpha-D-glucose 6-phosphate = beta-D-fructose 6-phosphate [RHEA:11816]
Member: triose-phosphate isomerase (EC 5.3.1.1). Genes: tpiA (PLESHI_16482, R8ALS2)
  D-glyceraldehyde 3-phosphate = dihydroxyacetone phosphate [RHEA:18585]
Member: phosphoenolpyruvate carboxykinase (ATP) (EC 4.1.1.49). Genes: pckA (PLESHI_05882, R8ASP8)
  oxaloacetate + ATP = phosphoenolpyruvate + ADP + CO2 [RHEA:18617]
